Pyrimidine metabolism - Candidatus Ruthia endofausta
KEGG pathway reo00240
Organism: Candidatus Ruthia endofausta (Prokaryotes > Bacteria > other Gammaproteobacteria > Ruthturnera)
Projected from a reference pathway through KEGG orthologs, so not all of it need apply to this organism.
Class: Metabolism > Nucleotide metabolism

Pyrimidine ribonucleotide biosynthesis, UMP => UDP/UTP,CDP/CTP (module M00052, complete in this genome)
Step 1: UMP <=> UDP. ATP + UMP <=> ADP + UDP (R00158, EC 2.7.4.22). Catalysed by uridylate kinase: pyrH (HUE58_00730).
Step 2: UDP <=> UTP. ATP + UDP <=> ADP + UTP (R00156, EC 2.7.4.6). Catalysed by nucleoside-diphosphate kinase: ndk (HUE58_01380).
Step 3: UTP => CTP. ATP + UTP + Ammonia <=> ADP + Orthophosphate + CTP (R00571, EC 6.3.4.2). Catalysed by CTP synthase: HUE58_03310. Alternatively: ATP + UTP + L-Glutamine + H2O <=> ADP + Orthophosphate + CTP + L-Glutamate (R00573, EC 6.3.4.2). Catalysed by CTP synthase: HUE58_03310.
Step 4: CTP <=> CDP. ATP + CDP <=> ADP + CTP (R00570, EC 2.7.4.6). Catalysed by nucleoside-diphosphate kinase: ndk.

Deoxyribonucleotide biosynthesis, ADP/GDP/CDP/UDP => dATP/dGTP/dCTP/dUTP (module M00053, complete in this genome)
Step 1: ADP => dADP. dADP + Thioredoxin disulfide + H2O <=> Thioredoxin + ADP (R02017, EC 1.17.4.1). Catalysed by ribonucleoside-diphosphate reductase alpha chain: nrdA (HUE58_02355); ribonucleoside-diphosphate reductase beta chain: nrdB (HUE58_02360).
Step 2: dADP => dATP. ATP + dADP <=> ADP + dATP (R01137, EC 2.7.4.6). Catalysed by nucleoside-diphosphate kinase: ndk.
Step 3: New starting compound: GDP => dGDP. dGDP + Thioredoxin disulfide + H2O <=> GDP + Thioredoxin (R02019, EC 1.17.4.1). Catalysed by ribonucleoside-diphosphate reductase alpha chain: nrdA; ribonucleoside-diphosphate reductase beta chain: nrdB.
Step 4: dGDP => dGTP. ATP + dGDP <=> ADP + dGTP (R01857, EC 2.7.4.6). Catalysed by nucleoside-diphosphate kinase: ndk.
Step 5: New starting compound: CDP => dCDP. dCDP + Thioredoxin disulfide + H2O <=> Thioredoxin + CDP (R02024, EC 1.17.4.1). Catalysed by ribonucleoside-diphosphate reductase alpha chain: nrdA; ribonucleoside-diphosphate reductase beta chain: nrdB.
Step 6: dCDP <=> dCTP. ATP + dCDP <=> ADP + dCTP (R02326, EC 2.7.4.6). Catalysed by nucleoside-diphosphate kinase: ndk.
Step 7: New starting compound: UDP => dUDP. dUDP + Thioredoxin disulfide + H2O <=> Thioredoxin + UDP (R02018, EC 1.17.4.1). Catalysed by ribonucleoside-diphosphate reductase alpha chain: nrdA; ribonucleoside-diphosphate reductase beta chain: nrdB.
Step 8: dUDP <=> dUTP. ATP + dUDP <=> ADP + dUTP (R02331, EC 2.7.4.6). Catalysed by nucleoside-diphosphate kinase: ndk.

De novo pyrimidine biosynthesis, glutamine (+ PRPP) => UMP (module M00051, partly present)
Step 1: L-Glutamine => Carbamoyl phosphate. 2 ATP + L-Glutamine + HCO3- + H2O <=> 2 ADP + Orthophosphate + L-Glutamate + Carbamoyl phosphate (R00575, EC 6.3.5.5). Catalysed by carbamoyl-phosphate synthase large subunit: carB (HUE58_04405); carbamoyl-phosphate synthase small subunit: carA (HUE58_04415).
Step 2: Carbamoyl phosphate => N-Carbamoyl-L-aspartate. Carbamoyl phosphate + L-Aspartate <=> Orthophosphate + N-Carbamoyl-L-aspartate (R01397, EC 2.1.3.2). Catalysed by aspartate carbamoyltransferase catalytic subunit: HUE58_05940.
Step 3: N-Carbamoyl-L-aspartate <=> (S)-Dihydroorotate. (S)-Dihydroorotate + H2O <=> N-Carbamoyl-L-aspartate (R01993, EC 3.5.2.3). Catalysed by dihydroorotase: pyrC (HUE58_05710).
Step 4: (S)-Dihydroorotate <=> Orotate. (S)-Dihydroorotate + NAD+ <=> Orotate + H+ + NADH (R01869, EC 1.3.1.14). Catalysed by dihydroorotate dehydrogenase electron transfer subunit: HUE58_00535; dihydroorotate dehydrogenase (NAD+) catalytic subunit: HUE58_05660.
Step 5: Orotate + 5-Phospho-alpha-D-ribose 1-diphosphate <=> Orotidine 5'-phosphate. Orotidine 5'-phosphate + Diphosphate <=> Orotate + 5-Phospho-alpha-D-ribose 1-diphosphate (R01870, EC 2.4.2.10). Catalysed by orotate phosphoribosyltransferase: pyrE (HUE58_05095).
Step 6: Orotidine 5'-phosphate => UMP. Orotidine 5'-phosphate <=> UMP + CO2 (R00965, EC 4.1.1.23). Catalysed by orotidine-5'-phosphate decarboxylase: pyrF (HUE58_01725).

Pyrimidine deoxyribonucleotide biosynthesis, UDP => dTTP (module M00938, partly present)
Step 1: UDP => dUDP. Reaction R02018 (nrdA, nrdB), as in step 7 of module M00053.
Step 2: dUDP <=> dUTP. Reaction R02331 (ndk), as in step 8 of module M00053.
Step 3: dUTP => dUMP. Reaction R02100. No gene is listed for this step.
Step 4: dUMP => dTMP. dUMP + 5,10-Methylenetetrahydrofolate <=> Dihydrofolate + dTMP (R02101, EC 2.1.1.45). Catalysed by thymidylate synthase: HUE58_02985.
Step 5: dTMP => dTDP. Reaction R02094. No gene is listed for this step.
Step 6: dTDP <=> dTTP. ATP + dTDP <=> ADP + dTTP (R02093, EC 2.7.4.6). Catalysed by nucleoside-diphosphate kinase: ndk.

Further reactions
- 3-Oxopropanoate => 3-Hydroxypropanoate. 3-Hydroxypropanoate + NADP+ <=> 3-Oxopropanoate + NADPH + H+ (R09289, EC 1.1.1.-). Catalysed by 3-hydroxypropanoate dehydrogenase: HUE58_04070.
- UMP => Uridine. UMP + H2O <=> Uridine + Orthophosphate (R00963, EC 3.1.3.5). Catalysed by 5'-nucleotidase: HUE58_03290; 5'/3'-nucleotidase: surE (HUE58_04550).
- dUMP => Deoxyuridine. dUMP + H2O <=> Deoxyuridine + Orthophosphate (R02102, EC 3.1.3.5). Catalysed by 5'-nucleotidase: HUE58_03290; 5'/3'-nucleotidase: surE.
- dTMP => Thymidine. dTMP + H2O <=> Thymidine + Orthophosphate (R01569, EC 3.1.3.5). Catalysed by 5'-nucleotidase: HUE58_03290; 5'/3'-nucleotidase: surE.
- CMP => Cytidine. CMP + H2O <=> Cytidine + Orthophosphate (R00511, EC 3.1.3.5). Catalysed by 5'-nucleotidase: HUE58_03290; 5'/3'-nucleotidase: surE.
- CMP <=> CDP. ATP + CMP <=> ADP + CDP (R00512, EC 2.7.4.25). Catalysed by CMP/dCMP kinase: HUE58_02840.
- dCMP => dUMP. dCMP + H2O <=> dUMP + Ammonia (R01663, EC 3.5.4.12). Catalysed by dCMP deaminase: HUE58_01005.
- dCMP => Deoxycytidine. dCMP + H2O <=> Deoxycytidine + Orthophosphate (R01664, EC 3.1.3.5). Catalysed by 5'-nucleotidase: HUE58_03290; 5'/3'-nucleotidase: surE.
- dCMP <=> dCDP. ATP + dCMP <=> ADP + dCDP (R01665, EC 2.7.4.25). Catalysed by CMP/dCMP kinase: HUE58_02840.
- 2'-Deoxy-5-hydroxymethylcytidine-5'-diphosphate => 2'-Deoxy-5-hydroxymethylcytidine-5'-triphosphate. 2'-Deoxy-5-hydroxymethylcytidine-5'-diphosphate + ATP <=> 2'-Deoxy-5-hydroxymethylcytidine-5'-triphosphate + ADP (R00139, EC 2.7.4.6). Catalysed by nucleoside-diphosphate kinase: ndk.
- 3'-UMP => Uridine. 3'-UMP + H2O <=> Uridine + Orthophosphate (R01877, EC 3.1.3.6). Catalysed by 5'/3'-nucleotidase: surE.
- 3'-CMP => Cytidine. 3'-CMP + H2O <=> Cytidine + Orthophosphate (R02370, EC 3.1.3.6). Catalysed by 5'/3'-nucleotidase: surE.

Modules complete in this genome
- Pyrimidine ribonucleotide biosynthesis, UMP => UDP/UTP,CDP/CTP (M00052)
- Deoxyribonucleotide biosynthesis, ADP/GDP/CDP/UDP => dATP/dGTP/dCTP/dUTP (M00053)
